L-arginine biosynthesis IV (archaebacteria) in Oribacterium sp. NK2B42
Subsystem of Oribacterium_sp._NK2B42_[OrispNK2B42_FD]-draft (thh32/MiMiC2), a genome-scale metabolic model of Oribacterium sp. NK2B42. It holds 9 reactions and 8 genes.

- H2O + L-Glutamine -> NH3 + L-Glutamate in the cytosol. L-Glutamine amidohydrolase (EC 6.3.5.5, 2.7.2.9), encoded by (scaffold00005_30281_33403 or scaffold00005_126183_129398) and scaffold00005_29164_30261. KEGG R00256; MetaNetX MNXR100030.
- 2-Oxoglutarate + N-Acetylornithine <-> L-Glutamate + 2-Acetamido-5-oxopentanoate in the cytosol. N2-Acetyl-L-ornithine:2-oxoglutarate aminotransferase (EC 2.6.1.11, 2.6.1.69), encoded by scaffold00014_60138_58972. KEGG R02283; MetaNetX MNXR95388.
- Phosphate + NADP + 2-Acetamido-5-oxopentanoate <-> H+ + NADPH + n-acetylglutamyl-phosphate in the cytosol. N-acetyl-L-glutamate-5-semialdehyde:NADP+ 5-oxidoreductase (phosphrylating) (EC 1.2.1.38), no gene assigned. KEGG R03443; MetaNetX MNXR95530.
- ATP + N-Acetyl-L-glutamate <-> ADP + n-acetylglutamyl-phosphate in the cytosol. ATP:N-acetyl-L-glutamate 5-phosphotransferase (EC 2.7.2.8), encoded by scaffold00014_61088_60246. KEGG R02649; MetaNetX MNXR95256.
- H2O + 2 ATP + L-Glutamine + H2CO3 -> Phosphate + 2 H+ + 2 ADP + L-Glutamate + Carbamoylphosphate in the cytosol. hydrogen-carbonate:L-glutamine amido-ligase (ADP-forming, carbamate-phosphorylating) (EC 6.3.5.5, 2.7.2.9), encoded by (scaffold00005_30281_33403 or scaffold00005_126183_129398) and scaffold00005_29164_30261. KEGG R00575; MetaNetX MNXR96485.
- Carbamoylphosphate + Ornithine <-> Phosphate + H+ + Citrulline in the cytosol. Carbamoyl-phosphate:L-ornithine carbamoyltransferase (EC 2.1.3.3), encoded by scaffold00026_46417_47406. KEGG R01398; MetaNetX MNXR102137.
- ATP + L-Aspartate + Citrulline -> PPi + 2 H+ + AMP + L-Argininosuccinate in the cytosol. L-Citrulline:L-aspartate ligase (AMP-forming) (EC 6.3.4.5), encoded by scaffold00014_63809_62646. MetaNetX MNXR95949.
- L-Argininosuccinate <-> Fumarate + L-Arginine in the cytosol. 2-(Nomega-L-arginino)succinate arginine-lyase (fumarate-forming) (EC 4.3.2.1), encoded by scaffold00014_65473_64319. MetaNetX MNXR95948.
- NH3 + 2 ATP + H2CO3 -> Phosphate + 2 H+ + 2 ADP + Carbamoylphosphate in the cytosol. rxn07456 (EC 6.3.5.5, 2.7.2.9), encoded by (scaffold00005_30281_33403 or scaffold00005_126183_129398) and scaffold00005_29164_30261. KEGG R07641; MetaNetX MNXR96486.